# Renal cell carcinoma - Camelus dromedarius (Arabian camel)
KEGG pathway cdk05211
Organism: Camelus dromedarius (Arabian camel) (Eukaryotes > Animals > Mammals > Artiodactyla)
Derived from the reference map by orthology, which does not show that the pathway is active here.
Class: Human Diseases > Cancer: specific types

Interactions and regulation (reference wiring, genes placed by orthology)
* Key: -> activation, -| inhibition, => induced expression, =| repressed expression, --- binding, -+- dissociation, ..> indirect effect, -/- lost interaction, ... state change.
* EP300/CREBBP --- HIF1A/EPAS1
* HIF1A/EPAS1 => SLC2A1; VEGFA; TGFB1/TGFB2/TGFB3; PDGFB; TGFA
* EGLN2/EGLN3/EGLN1 -> HIF1A/EPAS1
* ARNT/ARNT2 --- HIF1A/EPAS1
* HGF -> MET
* MET -> GAB1 (phosphorylation)
* MET -> GRB2
* GRB2 -> SOS2/SOS1
* GAB1 -> PIK3CA group (PIK3CA, PIK3CB, PIK3CD, PIK3R1, PIK3R3, PIK3R2); CRK/CRKL; PTPN11/105105612 [PTPN11]; GRB2
* PTPN11/105105612 [PTPN11] ..> MAPK1/MAPK3
* MAPK1/MAPK3 -> ETS1; JUN (phosphorylation)
* CRK/CRKL -> RAPGEF1
* RAPGEF1 -> RAP1A/RAP1B
* PIK3CA group ..> AKT2/AKT3/AKT1
* AKT2/AKT3/AKT1 -| BAD
* BRAF/RAF1/ARAF -> MAP2K1/MAP2K2 (phosphorylation)
* MAP2K1/MAP2K2 -> MAPK1/MAPK3 (phosphorylation)
* CDC42 -> PAK1 group (PAK1, PAK2, PAK3, PAK4, PAK5, PAK6)
* Fumarate -| EGLN2/EGLN3/EGLN1

Genes
* PIK3CA (105085928): phosphatidylinositol 4,5-bisphosphate 3-kinase catalytic subunit alpha isoform [K00922; EC 2.7.1.153]
* PIK3CB (105086305): phosphatidylinositol 4,5-bisphosphate 3-kinase catalytic subunit beta isoform [K00922; EC 2.7.1.153]
* PIK3CD (105107003): phosphatidylinositol 4,5-bisphosphate 3-kinase catalytic subunit delta isoform [K00922; EC 2.7.1.153]
* FH (105099273): fumarate hydratase, mitochondrial isoform X1 [K01679; EC 4.2.1.2]
* BAD (105101547): bcl2-associated agonist of cell death isoform X1 [K02158]
* PIK3R1 (105084758): phosphatidylinositol 3-kinase regulatory subunit alpha isoform X1 [K02649]
* PIK3R3 (105092913): phosphatidylinositol 3-kinase regulatory subunit gamma isoform X2 [K02649]
* PIK3R2 (105101867): phosphatidylinositol 3-kinase regulatory subunit beta isoform X1 [K02649]
* ETS1 (105094269): protein C-ets-1 isoform X1 [K02678]
* HRAS (105105427): GTPase HRas isoform X1 [K02833]
* SOS2 (105091467): LOW QUALITY PROTEIN: son of sevenless homolog 2 [K03099]
* SOS1 (105103654): son of sevenless homolog 1 isoform X1 [K03099]
* RBX1 (105091911): E3 ubiquitin-protein ligase RBX1 [K03868; EC 2.3.2.32]
* CUL2 (105085988): cullin-2 isoform X1 [K03870]
* VHL (105093118): von Hippel-Lindau disease tumor suppressor [K03871]
* ELOC (105088550): elongin-C [K03872]
* ELOB (105099696): elongin-B [K03873]
* RAP1A (105102039): ras-related protein Rap-1A [K04353]
* GRB2 (105104642): growth factor receptor-bound protein 2 [K04364]
* BRAF (105091663): serine/threonine-protein kinase B-raf isoform X1 [K04365; EC 2.7.11.1]
* RAF1 (105093099): RAF proto-oncogene serine/threonine-protein kinase isoform X1 [K04366; EC 2.7.11.1]
* MAP2K1 (105093267): dual specificity mitogen-activated protein kinase kinase 1 [K04368; EC 2.7.12.2]
* MAP2K2 (105105302): dual specificity mitogen-activated protein kinase kinase 2 isoform X1 [K04369; EC 2.7.12.2]
* MAPK1 (105095214): mitogen-activated protein kinase 1 [K04371; EC 2.7.11.24]
* MAPK3 (105102769): mitogen-activated protein kinase 3 [K04371; EC 2.7.11.24]
* CDC42 (105088868): cell division control protein 42 homolog isoform X1 [K04393]
* PAK1 (105097456): serine/threonine-protein kinase PAK 1 [K04409; EC 2.7.11.1]
* PAK2 (105101281): serine/threonine-protein kinase PAK 2 [K04410; EC 2.7.11.1]
* CRK (105088123): adapter molecule crk isoform X1 [K04438]
* CRKL (105095221): crk-like protein [K04438]
* JUN (105092850): LOW QUALITY PROTEIN: transcription factor AP-1 [K04448]
* AKT2 (105093393): RAC-beta serine/threonine-protein kinase isoform X1 [K04456; EC 2.7.11.1]
* AKT3 (105099264): RAC-gamma serine/threonine-protein kinase isoform X3 [K04456; EC 2.7.11.1]
* AKT1 (105104845): RAC-alpha serine/threonine-protein kinase isoform X1 [K04456; EC 2.7.11.1]
* EP300 (105091909): histone acetyltransferase p300 [K04498; EC 2.3.1.48]
* CREBBP (105099829): CREB-binding protein [K04498; EC 2.3.1.48]
* MET (105085321): hepatocyte growth factor receptor isoform X1 [K05099; EC 2.7.10.1]
* VEGFA (105088633): vascular endothelial growth factor A [K05448]
* HGF (105100369): hepatocyte growth factor isoform X1 [K05460]
* PAK3 (105102082): serine/threonine-protein kinase PAK 3 isoform X1 [K05733; EC 2.7.11.1]
* PAK4 (105093311): serine/threonine-protein kinase PAK 4 [K05734; EC 2.7.11.1]
* PAK6 (105096888): serine/threonine-protein kinase PAK 6 isoform X1 [K05735; EC 2.7.11.1]
* PAK5 (105101260): serine/threonine-protein kinase PAK 5 [K05736; EC 2.7.11.1]
* RAPGEF1 (105085169): rap guanine nucleotide exchange factor 1 isoform X16 [K06277]
* CDKN1A (105101330): cyclin-dependent kinase inhibitor 1 isoform X2 [K06625]
* PTPN11 (105102551): tyrosine-protein phosphatase non-receptor type 11 isoform X3 [K07293; EC 3.1.3.48]
* 105105612: tyrosine-protein phosphatase non-receptor type 11-like [K07293; EC 3.1.3.48]
* SLC2A1 (105090921): solute carrier family 2, facilitated glucose transporter member 1 isoform X1 [K07299]
* KRAS (105100066): GTPase KRas isoform X1 [K07827]
* NRAS (105089630): GTPase NRas [K07828]
* RAP1B (105101089): ras-related protein Rap-1b [K07836]
* HIF1A (105086214): hypoxia-inducible factor 1-alpha isoform X1 [K08268]
* TGFA (105088937): protransforming growth factor alpha [K08774]
* ARAF (105102848): serine/threonine-protein kinase A-Raf isoform X1 [K08845; EC 2.7.11.1]
* EPAS1 (105103582): endothelial PAS domain-containing protein 1 [K09095]
* ARNT (105103194): aryl hydrocarbon receptor nuclear translocator isoform X1 [K09097]
* TFE3 (105103295): transcription factor E3 [K09105]
* EGLN2 (105093358): egl nine homolog 2 isoform X1 [K09592; EC 1.14.11.29]
* EGLN3 (105094177): egl nine homolog 3 [K09592; EC 1.14.11.29]
* EGLN1 (105102153): egl nine homolog 1 isoform X2 [K09592; EC 1.14.11.29]
* GAB1 (105092112): GRB2-associated-binding protein 1 [K09593]
* FLCN (105100589): folliculin [K09594]
* PRCC (105105629): proline-rich protein PRCC [K13105]
* TGFB1 (105093367): transforming growth factor beta-1 proprotein isoform X1 [K13375]
* TGFB2 (105100091): transforming growth factor beta-2 proprotein isoform X1 [K13376]
* TGFB3 (105086078): transforming growth factor beta-3 proprotein [K13377]
* ARNT2 (105094743): aryl hydrocarbon receptor nuclear translocator 2 isoform X1 [K15589]
* PDGFB (105091934): platelet-derived growth factor subunit B [K17386]
